Organism: Ixodes ricinus. Proteins placed by automatic annotation (unreviewed entries).

Sub-pathway: sn-glycerol 3-phosphate from glycerol
Step 1 of 1: glycerol kinase (EC 2.7.1.30). Genes: A0A0K8R9S1, A0A131Y1K3
  glycerol + ATP = sn-glycerol 3-phosphate + ADP + H(+) [RHEA:21644]

Not placed at a step:
Other members. Genes: V5H6Y9, A0A131XZQ7

Pathway: glycerol degradation via glycerol kinase pathway (polyol metabolism) in Ixodes ricinus.
